MapMan bin: External stimuli response > pathogen > defense mechanisms > systemic acquired resistance (SAR)
Species: Schrenkiella parvula
Database: MapMan bin assignment (PLAZA 5.0)
Identifier: 26.9.3.1
Parent bin: External stimuli response > pathogen > defense mechanisms
Child terms with annotated genes: External stimuli response > pathogen > defense mechanisms > systemic acquired resistance (SAR) > regulatory protein (NPR1) (2); External stimuli response > pathogen > defense mechanisms > systemic acquired resistance (SAR) > NPR1-interactive transcription factor (TGA) (4); External stimuli response > pathogen > defense mechanisms > systemic acquired resistance (SAR) > regulatory protein (SNI1) (1); External stimuli response > pathogen > defense mechanisms > systemic acquired resistance (SAR) > regulatory protein (CBP60/SARD) (7); External stimuli response > pathogen > defense mechanisms > systemic acquired resistance (SAR) > pipecolic acid metabolism (3)

External stimuli response > pathogen > defense mechanisms > systemic acquired resistance (SAR) > regulatory protein (NPR1) (2):
Sp7g24140, Sp2g00470

External stimuli response > pathogen > defense mechanisms > systemic acquired resistance (SAR) > NPR1-interactive transcription factor (TGA) (4):
- Sp5g23740
- Sp3g10470
- Sp6g35920
- Sp6g35910

External stimuli response > pathogen > defense mechanisms > systemic acquired resistance (SAR) > regulatory protein (SNI1) (1):
Sp7g15570

External stimuli response > pathogen > defense mechanisms > systemic acquired resistance (SAR) > regulatory protein (CBP60/SARD) (7):
Sp2g25750, Sp3g32250, Sp6g19280, Sp7g28900, Sp4g03300, Sp2g21110, Sp5g28980

External stimuli response > pathogen > defense mechanisms > systemic acquired resistance (SAR) > pipecolic acid metabolism (3):
- Sp1g17160
- Sp4g03570
- Sp6g14950
